MapMan bin: RNA processing > RNA modification > tRNA maturation > tRNA methylation > tRNA guanine-methyltransferase (TRM10)
Species: Chenopodium quinoa
Database: MapMan bin assignment (MapMan store resource 546)
Identifier: 16.2.4.12.11
Parent bin: RNA processing > RNA modification > tRNA maturation > tRNA methylation

Genes assigned to this bin (2):
- aur62034063-ra
- aur62033011-ra
